One subsystem of 2137581.3 (emmamglass/ProbioticsAndWomensHealth), a genome-scale metabolic model of Ellagibacter isourolithinifaciens: 40 reactions.
The model file names no subsystems; reactions are grouped by the subsystem or pathway that their identifiers have in BiGG, VMH, KEGG or MetaCyc, so a group may be only a fragment of its pathway.

1. Pantothenate transport via diffusion (extracellular to periplasm)
   PAN [extracellular] <=> PAN [cytosol]

2. ATP phosphohydrolase (polar-amino-acid-importing), EC 3.6.3.21
   H2O [extracellular] + L-Tyrosine [extracellular] + ATP [cytosol] => ADP [cytosol] + Phosphate [cytosol] + H+ [cytosol] + L-Tyrosine [cytosol]

3. Nicotinamide Transport
   Nicotinamide [extracellular] <=> Nicotinamide [cytosol]

4. Cotransport of L-cysteine and H+
   2 H+ [extracellular] + 2 L-Cysteine [extracellular] <=> 2 H+ [cytosol] + 2 L-Cysteine [cytosol]

5. nitrite Reductase (Ubiquinole-8, periplasm)
   Nitrite [extracellular] + 3 Ubiquinol-8 [extracellular] + H+ [extracellular] => 2 H2O [cytosol] + NH3 [cytosol] + 3 Ubiquinone-8 [cytosol]

6. -
   L-Glutamate [extracellular] + L-Proline [extracellular] <=> L-Glutamate [cytosol] + L-Proline [cytosol]

7. aspartate-glutamate peroxisomal shuttle
   L-Glutamate [extracellular] + L-Aspartate [extracellular] <=> L-Glutamate [cytosol] + L-Aspartate [cytosol]

8. Chloride/Proton Antiport
   2 Cl- [extracellular] + H+ [extracellular] <=> 2 Cl- [cytosol] + H+ [cytosol]

9. Trithionate Reductase
   Trithionate [extracellular] + Ubiquinol-8 [extracellular] <=> Sulfite [cytosol] + H2S2O3 [cytosol] + Ubiquinone-8 [cytosol]

10. Cotransport of L-histidine and H+
   2 L-Histidine [extracellular] + 2 H+ [extracellular] <=> 2 H+ [cytosol] + 2 L-Histidine [cytosol]

11. Mg2+-Importing Atpase, EC 3.6.3.2, 7.2.2.m
   Mg [extracellular] + H2O [extracellular] + ATP [cytosol] => ADP [cytosol] + Phosphate [cytosol] + H+ [cytosol] + Mg [cytosol]

12. Cotransport of L-methionine and H+
   2 L-Methionine [extracellular] + 2 H+ [extracellular] <=> 2 L-Methionine [cytosol] + 2 H+ [cytosol]

13. calcium efflux  via ABC system, EC 3.6.3.-, 3.6.3.8, 7.2.2.h
   Ca2+ [extracellular] + H2O [extracellular] + ATP [cytosol] <=> Ca2+ [cytosol] + ADP [cytosol] + Phosphate [cytosol] + H+ [cytosol]

14. Cotransport of L-phenylalanine and H+
   2 L-Phenylalanine [extracellular] + 2 H+ [extracellular] <=> 2 L-Phenylalanine [cytosol] + 2 H+ [cytosol]

15. Thiamine Transport Via Abc System, EC 7.6.2.p
   Thiamin [extracellular] + H2O [extracellular] + ATP [cytosol] => ADP [cytosol] + Phosphate [cytosol] + H+ [cytosol] + Thiamin [cytosol]

16. Uric acid permease
   Urate [extracellular] + H+ [extracellular] <=> H+ [cytosol] + Urate [cytosol]

17. TRANS-RXN0-205.cp
   Pyridoxol [extracellular] <=> Pyridoxol [cytosol]

18. Nitrogen exchange, diffusion
   N2 [extracellular] <=> N2 [cytosol]

19. Light_rxn_1
   2 NADPH [cytosol] + O2 [cytosol] + 14 H+ [cytosol] => 2 H2O [extracellular] + 2 NADP [cytosol] + 12 H+ [extracellular]

20. deoxycytidine transport via diffusion (extracellular to periplasm)
   Deoxycytidine [extracellular] <=> Deoxycytidine [cytosol]

21. Biotin ABC transporter
   BIOT [extracellular] + H2O [extracellular] + ATP [cytosol] => ADP [cytosol] + Phosphate [cytosol] + H+ [cytosol] + BIOT [cytosol]

22. Light_rxn_2
   3 ADP [cytosol] + 3 Phosphate [extracellular] + 14 H+ [extracellular] <=> 3 H2O [cytosol] + 3 ATP [cytosol] + 11 H+ [cytosol]

23. Nonpolar-Amino-Acid-Transporting Atpase, EC 3.6.3.22
   L-Valine [extracellular] + H2O [extracellular] + ATP [cytosol] => ADP [cytosol] + Phosphate [cytosol] + H+ [cytosol] + L-Valine [cytosol]

24. Cotransport of L-leucine and H+
   2 H+ [extracellular] + 2 L-Leucine [extracellular] <=> 2 H+ [cytosol] + 2 L-Leucine [cytosol]

25. Riboflavin permease
   Riboflavin [extracellular] <=> Riboflavin [cytosol]

26. sulfate transport via sodium symport
   Sulfate [extracellular] + 2 Na+ [extracellular] <=> Sulfate [cytosol] + 2 Na+ [cytosol]

27. Folate Transport (Plasma Membrane)
   Folate [extracellular] <=> Folate [cytosol]

28. Abc-Type Manganese Permease Complex, EC 3.6.3.35, 3.A.1.15.-, 7.2.2.c
   Mn2+ [extracellular] + H2O [extracellular] + ATP [cytosol] <=> Mn2+ [cytosol] + ADP [cytosol] + Phosphate [cytosol] + H+ [cytosol]

29. Phosphate-Transporting Atpase, EC 3.6.3.27, 3.A.1.7.-, 7.3.2.1
   H2O [extracellular] + Phosphate [extracellular] + ATP [cytosol] => ADP [cytosol] + 2 Phosphate [cytosol] + H+ [cytosol]

30. Nonpolar-Amino-Acid-Transporting Atpase, EC 3.6.3.22
   H2O [extracellular] + ATP [cytosol] + L-Tryptophan [extracellular] => ADP [cytosol] + Phosphate [cytosol] + L-Tryptophan [cytosol] + H+ [cytosol]

31. adenosine transport via diffusion (extracellular to periplasm)
   Adenosine [extracellular] <=> Adenosine [cytosol]

32. Rxnbwi-115367.Ce
   Co2+ [extracellular] + H2O [extracellular] + ATP [cytosol] <=> ADP [cytosol] + Phosphate [cytosol] + H+ [cytosol] + Co2+ [cytosol]

33. Trans-Rxnbwi-115362.Ce.Maizeexp.Asn_Asn
   L-Asparagine [extracellular] <=> L-Asparagine [cytosol]

34. Trans-Rxnbwi-115637.Ce.Maizeexp.Thr_Thr
   H+ [extracellular] + L-Threonine [extracellular] <=> H+ [cytosol] + L-Threonine [cytosol]

35. Trans-Rxnbwi-115637.Ce.Maizeexp.Ile_Ile
   H+ [extracellular] + L-Isoleucine [extracellular] <=> H+ [cytosol] + L-Isoleucine [cytosol]

36. Cotransport of L-glycine and H+
   2 Glycine [extracellular] + 2 H+ [extracellular] <=> 2 Glycine [cytosol] + 2 H+ [cytosol]

37. sodium independent glutamine/arginine exchange
   L-Arginine [extracellular] + L-Glutamine [extracellular] <=> L-Arginine [cytosol] + L-Glutamine [cytosol]

38. Cotransport of L-alanine and H+
   2 L-Alanine [extracellular] + 2 H+ [extracellular] <=> 2 L-Alanine [cytosol] + 2 H+ [cytosol]

39. Atp Phosphohydrolase (Polar-Amino-Acid-Importing), EC 3.6.3.21
   L-Lysine [extracellular] + H2O [extracellular] + ATP [cytosol] => ADP [cytosol] + Phosphate [cytosol] + L-Lysine [cytosol] + H+ [cytosol]

40. Cotransport of L-serine and H+
   2 L-Serine [extracellular] + 2 H+ [extracellular] <=> 2 L-Serine [cytosol] + 2 H+ [cytosol]

Subsystem: Transport